L-arginine degradation via AST pathway in Vibrio mytili

Class: Amino-acid degradation. Proteins placed by automatic annotation (unreviewed entries).

Sub-pathway: L-glutamate and succinate from L-arginine
Step 4 of 5: succinylglutamate-semialdehyde dehydrogenase (EC 1.2.1.71). Genes: astD (SU60_07755, A0A0C3IAV2)
  N-succinyl-L-glutamate 5-semialdehyde + NAD(+) + H2O = N-succinyl-L-glutamate + NADH + 2 H(+) [RHEA:10812]
Step 5 of 5: succinylglutamate desuccinylase (EC 3.5.1.96). Genes: astE (SU60_20015, A0A0C3E4P1)
  N-succinyl-L-glutamate + H2O = L-glutamate + succinate [RHEA:15169]
